A KEGG organism pathway
Organism: Paracoccus suum (Prokaryotes > Bacteria > Alphaproteobacteria > Paracoccus)
Genes are placed on KEGG's reference pathway by orthology. The organism may not use every step.
Only part of this genome's gene assignments is listed here.

[Reactions]
L-Tyrosine <=> 3-(4-Hydroxyphenyl)pyruvate. L-Tyrosine + 2-Oxoglutarate <=> 3-(4-Hydroxyphenyl)pyruvate + L-Glutamate (R00734, EC 2.6.1.1, 2.6.1.9). Catalysed by aspartate aminotransferase: DRW48_06030; aspartate aminotransferase: DRW48_05040; histidinol-phosphate aminotransferase: DRW48_02735, DRW48_12005.
Prephenate => 3-(4-Hydroxyphenyl)pyruvate. Prephenate + NAD+ <=> 3-(4-Hydroxyphenyl)pyruvate + CO2 + NADH + H+ (R01728, EC 1.3.1.12). Catalysed by cyclohexadieny/prephenate dehydrogenase: DRW48_12010.

This pathway is Novobiocin biosynthesis - Paracoccus suum.
KEGG pathway pars00401
Class: Metabolism > Biosynthesis of other secondary metabolites
